Organism: Psychroserpens ponticola MSW6, genome GCF_023556315.2 (Bacteroidota); 21 of 21 orthologous groups of one pathway present.

- RpsA, Ribosomal protein S1 (COG0539): MUN68_RS06050 (WP_249995767.1, 621 aa)
- RpsB, Ribosomal protein S2 (COG0052): MUN68_RS00495 (WP_249996404.1, 274 aa)
- RpsC, Ribosomal protein S3 (COG0092): MUN68_RS02400 (WP_249994890.1, 239 aa)
- RpsD, Ribosomal protein S4 or related protein (COG0522): MUN68_RS02495 (WP_249994874.1, 201 aa)
- RpsE, Ribosomal protein S5 (COG0098): MUN68_RS02455 (WP_249994879.1, 174 aa)
- RpsF, Ribosomal protein S6 (COG0360): MUN68_RS11005 (WP_249996260.1, 112 aa)
- RpsG, Ribosomal protein S7 (COG0049): MUN68_RS02355 (WP_249994898.1, 158 aa)
- RpsH, Ribosomal protein S8 (COG0096): MUN68_RS02440 (WP_249994883.1, 132 aa)
- RpsI, Ribosomal protein S9 (COG0103): MUN68_RS00500 (WP_249996407.1, 128 aa)
- RpsJ, Ribosomal protein S10 (COG0051): MUN68_RS02365 (WP_007650482.1, 101 aa)
- RpsK, Ribosomal protein S11 (COG0100): MUN68_RS02490 (WP_120202429.1, 127 aa)
- RpsL, Ribosomal protein S12 (COG0048): MUN68_RS02350 (WP_008269190.1, 124 aa)
- RpsM, Ribosomal protein S13 (COG0099): MUN68_RS02485 (WP_249994876.1, 124 aa)
- RpsN, Ribosomal protein S14 (COG0199): MUN68_RS02435 (WP_034043320.1, 89 aa)
- RpsO, Ribosomal protein S15P/S13E (COG0184): MUN68_RS13705 (WP_249996849.1, 89 aa)
- RpsP, Ribosomal protein S16 (COG0228): MUN68_RS15015 (WP_249993409.1, 173 aa)
- RpsQ, Ribosomal protein S17 (COG0186): MUN68_RS02415 (WP_249994887.1, 85 aa)
- RpsR, Ribosomal protein S18 (COG0238): MUN68_RS11000 (WP_249996244.1, 98 aa)
- RpsS, Ribosomal protein S19 (COG0185): MUN68_RS02390 (WP_033960826.1, 92 aa)
- RpsT, Ribosomal protein S20 (COG0268): MUN68_RS02830 (WP_249995204.1, 84 aa)
- RpsU, Ribosomal protein S21 (COG0828): MUN68_RS01030 (WP_040281277.1, 64 aa), MUN68_RS12085 (WP_249995795.1, 64 aa)

Pathway or system: Ribosome 30S subunit.
